# Protein biosynthesis > ribosome biogenesis > large ribosomal subunit (LSU) > LSU proteome > component RPL3

Organism: Salvia bowleyana
Source: MapMan bin assignment (PLAZA 5.0)

Genes assigned to this bin (3):
- SalBow6G1535
- SalBow6G2513
- SalBow3G4094

Identifier: 17.1.2.1.1
Parent bin: Protein biosynthesis > ribosome biogenesis > large ribosomal subunit (LSU) > LSU proteome
